Protein modification > cysteine disulfide formation > endoplasmic reticulum > protein disulfide isomerase (PDI-M)
Cardamine hirsuta, MapMan bin assignment (PLAZA 5.0)

Identifier: 18.12.1.2
Parent bin: Protein modification > cysteine disulfide formation > endoplasmic reticulum

Genes assigned to this bin (2):
- CARHR004390
- CARHR126850
